Pathway: Linoleic acid metabolism - Paramisgurnus dabryanus (large-scale loach)
KEGG pathway pdab00591
Organism: Paramisgurnus dabryanus (large-scale loach) (Eukaryotes > Animals > Fishes > Cypriniformes)
Derived from the reference map by orthology, which does not show that the pathway is active here.
Class: Metabolism > Lipid metabolism

Reactions:
  Phosphatidylcholine => Linoleate. Phosphatidylcholine + H2O <=> 1-Acyl-sn-glycero-3-phosphocholine + Linoleate (R07064, EC 3.1.1.4). Catalysed by secretory phospholipase A2: pla2g12b (135732797), pla2g12a (135736041), pla2g1b (135741406), pla2g3 (135745350), pla2g10 (135759295), proca1 (135771298), 135779675; cytosolic phospholipase A2: 135727169, 135727175, 135732777, 135749650, pla2g4aa (135766726), 135786519; HRAS-like suppressor 3: 135759121.
